A KEGG organism pathway
Organism: Bacillus wiedmannii (Prokaryotes > Bacteria > Bacilli > Bacillus)
The steps and any description are KEGG's general ones. This genome's genes are matched to them by orthology.

## Reaction sequence 1
Step 1: 5-(2-Hydroxyethyl)-4-methylthiazole => 4-Methyl-5-(2-phosphooxyethyl)thiazole. ATP + 5-(2-Hydroxyethyl)-4-methylthiazole <=> ADP + 4-Methyl-5-(2-phosphooxyethyl)thiazole (R04448, EC 2.7.1.50). Catalysed by hydroxyethylthiazole kinase: CT694_02250.
Step 2: New starting compound: 4-Amino-5-hydroxymethyl-2-methylpyrimidine => 4-Amino-2-methyl-5-(phosphooxymethyl)pyrimidine. ATP + 4-Amino-5-hydroxymethyl-2-methylpyrimidine <=> ADP + 4-Amino-2-methyl-5-(phosphooxymethyl)pyrimidine (R03471, EC 2.7.1.49). Catalysed by hydroxymethylpyrimidine/phosphomethylpyrimidine kinase: thiD (CT694_04205).
Step 3: 4-Amino-2-methyl-5-(phosphooxymethyl)pyrimidine => 4-Amino-5-hydroxymethyl-2-methylpyrimidine diphosphate. ATP + 4-Amino-2-methyl-5-(phosphooxymethyl)pyrimidine <=> ADP + 4-Amino-5-hydroxymethyl-2-methylpyrimidine diphosphate (R04509, EC 2.7.4.7). Catalysed by hydroxymethylpyrimidine/phosphomethylpyrimidine kinase: thiD.
Step 4: 4-Amino-5-hydroxymethyl-2-methylpyrimidine diphosphate + 4-Methyl-5-(2-phosphooxyethyl)thiazole => Thiamin monophosphate. 4-Amino-5-hydroxymethyl-2-methylpyrimidine diphosphate + 4-Methyl-5-(2-phosphooxyethyl)thiazole <=> Diphosphate + Thiamin monophosphate (R03223, EC 2.5.1.3). Catalysed by thiamine-phosphate pyrophosphorylase: CT694_02255.

## Reaction sequence 2 (genes listed for only part of it)
Step 1: Sulfur-carrier protein => Adenylyl-[sulfur-carrier protein]. Sulfur-carrier protein + ATP <=> Adenylyl-[sulfur-carrier protein] + Diphosphate (R07459, EC 2.7.7.73). Catalysed by sulfur carrier protein ThiS adenylyltransferase: thiF (CT694_04200).
Step 2: Adenylyl-[sulfur-carrier protein] => Thiocarboxy-[sulfur-carrier protein]. [Enzyme]-S-sulfanylcysteine + Adenylyl-[sulfur-carrier protein] + Reduced acceptor <=> AMP + Thiocarboxy-[sulfur-carrier protein] + [Enzyme]-cysteine + Acceptor (R07461, EC 2.8.1.4). Catalysed by tRNA uracil 4-sulfurtransferase: CT694_24840.
Step 3: New starting compound: Glycine => Iminoglycine. Glycine + Oxygen <=> Iminoglycine + Hydrogen peroxide (R07463, EC 1.4.3.19). Catalysed by glycine oxidase: thiO (CT694_04185).
Step 4: 1-Deoxy-D-xylulose 5-phosphate + Iminoglycine + Thiocarboxy-[sulfur-carrier protein] => 2-[(2R,5Z)-2-Carboxy-4-methylthiazol-5(2H)-ylidene]ethyl phosphate. 1-Deoxy-D-xylulose 5-phosphate + Iminoglycine + Thiocarboxy-[sulfur-carrier protein] <=> 2-[(2R,5Z)-2-Carboxy-4-methylthiazol-5(2H)-ylidene]ethyl phosphate + Sulfur-carrier protein + 2 H2O (R10247, EC 2.8.1.10). Catalysed by thiazole synthase: CT694_04195.
Step 5: 2-[(2R,5Z)-2-Carboxy-4-methylthiazol-5(2H)-ylidene]ethyl phosphate <=> 2-(2-Carboxy-4-methylthiazol-5-yl)ethyl phosphate (R09977, EC 5.3.99.10). Catalysed by thiazole tautomerase (transcriptional regulator TenI): CT694_04180.
Step 6: New starting compound: Aminoimidazole ribotide => 4-Amino-2-methyl-5-(phosphooxymethyl)pyrimidine. Aminoimidazole ribotide + S-Adenosyl-L-methionine <=> 4-Amino-2-methyl-5-(phosphooxymethyl)pyrimidine + 5'-Deoxyadenosine + L-Methionine + Formate + CO (R03472, EC 4.1.99.17). Catalysed by phosphomethylpyrimidine synthase: CT694_28110.
Step 7: 4-Amino-2-methyl-5-(phosphooxymethyl)pyrimidine => 4-Amino-5-hydroxymethyl-2-methylpyrimidine diphosphate. Reaction R04509 (thiD), as in step 3 of reaction sequence 1.
Step 8: 4-Amino-5-hydroxymethyl-2-methylpyrimidine diphosphate + 2-(2-Carboxy-4-methylthiazol-5-yl)ethyl phosphate => Thiamin monophosphate. 4-Amino-5-hydroxymethyl-2-methylpyrimidine diphosphate + 2-(2-Carboxy-4-methylthiazol-5-yl)ethyl phosphate <=> Thiamin monophosphate + Diphosphate + CO2 (R10712, EC 2.5.1.3). Catalysed by thiamine-phosphate pyrophosphorylase: CT694_02255.
Step 9: Thiamin monophosphate => Thiamin diphosphate. Reaction R00617. No gene is listed for this step.

## Further reactions
Thiamin monophosphate => Thiamine. Thiamin monophosphate + H2O <=> Thiamine + Orthophosphate (R02135, EC 3.1.3.1, 3.1.3.100). Catalysed by alkaline phosphatase: CT694_16020, CT694_23355; ribosome biogenesis GTPase / thiamine phosphate phosphatase: rsgA (CT694_10945), rsgA (CT694_20780).
Thiamine => Thiamin diphosphate. ATP + Thiamine <=> AMP + Thiamin diphosphate (R00619, EC 2.7.6.2). Catalysed by thiamine pyrophosphokinase: CT694_20770.
Thiamin diphosphate => Thiamin monophosphate. Thiamin diphosphate + H2O <=> Thiamin monophosphate + Orthophosphate (R00615, EC 3.6.1.-). Catalysed by ribosome biogenesis GTPase / thiamine phosphate phosphatase: rsgA.
Thiamin diphosphate => Thiamin triphosphate. Thiamin diphosphate + ADP <=> Thiamin triphosphate + AMP (R11319, EC 2.7.4.3). Catalysed by adenylate kinase: CT694_00785.
Thiamine => 4-Amino-5-hydroxymethyl-2-methylpyrimidine + 5-(2-Hydroxyethyl)-4-methylthiazole. Thiamine + H2O <=> 4-Amino-5-hydroxymethyl-2-methylpyrimidine + 5-(2-Hydroxyethyl)-4-methylthiazole + H+ (R02133, EC 3.5.99.2). Catalysed by thiaminase (transcriptional activator TenA): tenA (CT694_04160), tenA (CT694_13745).
N-Formyl-4-amino-5-aminomethyl-2-methylpyrimidine => 4-Amino-5-aminomethyl-2-methylpyrimidine. N-Formyl-4-amino-5-aminomethyl-2-methylpyrimidine + H2O <=> 4-Amino-5-aminomethyl-2-methylpyrimidine + Formate (R11313, EC 3.5.1.-). Catalysed by formylaminopyrimidine deformylase: CT694_02825.
4-Amino-5-aminomethyl-2-methylpyrimidine => 4-Amino-5-hydroxymethyl-2-methylpyrimidine. 4-Amino-5-aminomethyl-2-methylpyrimidine + H2O <=> 4-Amino-5-hydroxymethyl-2-methylpyrimidine + Ammonia (R09993, EC 3.5.99.2). Catalysed by thiaminase (transcriptional activator TenA): tenA.
D-Glyceraldehyde 3-phosphate + Pyruvate => 1-Deoxy-D-xylulose 5-phosphate. Pyruvate + D-Glyceraldehyde 3-phosphate <=> 1-Deoxy-D-xylulose 5-phosphate + CO2 (R05636, EC 2.2.1.7). Catalysed by 1-deoxy-D-xylulose-5-phosphate synthase: CT694_22495.
[Enzyme]-cysteine + L-Cysteine => [Enzyme]-S-sulfanylcysteine. [Enzyme]-cysteine + L-Cysteine <=> [Enzyme]-S-sulfanylcysteine + L-Alanine (R07460, EC 2.8.1.7). Catalysed by cysteine desulfurase: CT694_23610, CT694_23775, CT694_24845.

The pathway described above: Thiamine metabolism - Bacillus wiedmannii
KEGG pathway bwd00730
Class: Metabolism > Metabolism of cofactors and vitamins

## Modules complete in this genome
Thiamine salvage pathway, HMP/HET => TMP (M00899)
